MapMan bin: Photosynthesis > photophosphorylation > chlororespiration > NADH dehydrogenase-like (NDH) complex > assembly and maintenance
Species: Prasinoderma coloniale
Database: MapMan bin assignment (PLAZA 5.0)
Identifier: 1.1.8.1.6
Parent bin: Photosynthesis > photophosphorylation > chlororespiration > NADH dehydrogenase-like (NDH) complex
Child terms with annotated genes: Photosynthesis > photophosphorylation > chlororespiration > NADH dehydrogenase-like (NDH) complex > assembly and maintenance > Cpn60 chaperonin heterodimer (2)

Photosynthesis > photophosphorylation > chlororespiration > NADH dehydrogenase-like (NDH) complex > assembly and maintenance > Cpn60 chaperonin heterodimer (2):
PRCOL_00006934, PRCOL_00006419
